Tricarboxylic acid cycle in Lysobacter silvisoli

Class: Carbohydrate metabolism. Proteins placed by automatic annotation (unreviewed entries).

Sub-pathway: isocitrate from oxaloacetate
Step 1 of 2: citrate synthase (unknown stereospecificity) (EC 2.3.3.16); citrate (Si)-synthase (EC 2.3.3.1). Genes: DX914_12045 (A0A371JZI0)
  oxaloacetate + acetyl-CoA + H2O = citrate + CoA + H(+) [RHEA:16845]
Step 1 of 2: citrate synthase (unknown stereospecificity) (EC 2.3.3.16); citrate (Si)-synthase (EC 2.3.3.1); 2-methylcitrate synthase (EC 2.3.3.5). Genes: DX914_00465 (A0A371K177)
  oxaloacetate + acetyl-CoA + H2O = citrate + CoA + H(+) [RHEA:16845]
  propanoyl-CoA + oxaloacetate + H2O = (2S,3S)-2-methylcitrate + CoA + H(+) [RHEA:23780]
Step 2 of 2: aconitate hydratase (EC 4.2.1.3). Genes: acnA (DX914_05650, A0A371K3V6)
  citrate = D-threo-isocitrate [RHEA:10336]
Step 2 of 2: aconitate hydratase (EC 4.2.1.3); 2-methylisocitrate dehydratase (EC 4.2.1.99). Genes: acnB (DX914_05645, A0A371K3Z9)
  citrate = D-threo-isocitrate [RHEA:10336]
  (2S,3R)-3-hydroxybutane-1,2,3-tricarboxylate = 2-methyl-cis-aconitate + H2O [RHEA:17941]

Sub-pathway: succinate from succinyl-CoA (ligase route)
Step 1 of 1: succinate--CoA ligase (ADP-forming) (EC 6.2.1.5); succinate--CoA ligase (GDP-forming) (EC 6.2.1.4). Genes: sucD (DX914_12170, A0A371JZC4), sucC (DX914_12175, A0A371JZH9)
  succinate + ATP + CoA = succinyl-CoA + ADP + phosphate [RHEA:17661]
  GTP + succinate + CoA = succinyl-CoA + GDP + phosphate [RHEA:22120]

Sub-pathway: fumarate from succinate (eukaryal route)
Step 1 of 1: succinate dehydrogenase (EC 1.3.5.1). Genes: DX914_03950 (A0A371K349)
  a quinone + succinate = fumarate + a quinol [RHEA:40523]

Sub-pathway: (S)-malate from fumarate
Step 1 of 1: fumarate hydratase (EC 4.2.1.2). Genes: fumC (DX914_04450, A0A371K3A3)
  (S)-malate = fumarate + H2O [RHEA:12460]

Not placed at a step:
Other members. Genes: sdhD (DX914_03945, A0A371K317)
